Pathway: Carbon fixation in photosynthetic organisms - Thalassolituus oleivorans MIL-1
KEGG pathway tol00710
Organism: Thalassolituus oleivorans MIL-1 (Prokaryotes > Bacteria > other Gammaproteobacteria > Thalassolituus)
Genes are placed on KEGG's reference pathway by orthology. The organism may not use every step.
Class: Metabolism > Energy metabolism

Reductive pentose phosphate cycle (Calvin cycle) (module M00165, partly present):
(1) CO2 + D-Ribulose 1,5-bisphosphate => 3-Phospho-D-glycerate. Reaction R00024. No gene is listed for this step.
(2) 3-Phospho-D-glycerate => 3-Phospho-D-glyceroyl phosphate. ATP + 3-Phospho-D-glycerate <=> ADP + 3-Phospho-D-glyceroyl phosphate (R01512, EC 2.7.2.3). Catalysed by phosphoglycerate kinase: TOL_3269.
(3) 3-Phospho-D-glyceroyl phosphate => D-Glyceraldehyde 3-phosphate. D-Glyceraldehyde 3-phosphate + Orthophosphate + NAD+ <=> 3-Phospho-D-glyceroyl phosphate + NADH + H+ (R01061, EC 1.2.1.12). Catalysed by glyceraldehyde 3-phosphate dehydrogenase (phosphorylating): TOL_2077.
(4) D-Glyceraldehyde 3-phosphate <=> Glycerone phosphate (R01015, EC 5.3.1.1). Catalysed by triosephosphate isomerase (TIM): TOL_2721.
(5) D-Glyceraldehyde 3-phosphate + Glycerone phosphate => D-Fructose 1,6-bisphosphate. D-Fructose 1,6-bisphosphate <=> Glycerone phosphate + D-Glyceraldehyde 3-phosphate (R01068, EC 4.1.2.13). Catalysed by fructose-bisphosphate aldolase, class II: TOL_3268.
(6) D-Fructose 1,6-bisphosphate => D-Fructose 6-phosphate. D-Fructose 1,6-bisphosphate + H2O <=> D-Fructose 6-phosphate + Orthophosphate (R00762, EC 3.1.3.11). Catalysed by fructose-1,6-bisphosphatase I: TOL_0667.
(7) D-Fructose 6-phosphate + D-Glyceraldehyde 3-phosphate <=> D-Erythrose 4-phosphate + D-Xylulose 5-phosphate (R01067, EC 2.2.1.1). Catalysed by transketolase: TOL_3161.
(8) D-Erythrose 4-phosphate + Glycerone phosphate => Sedoheptulose 1,7-bisphosphate. Sedoheptulose 1,7-bisphosphate <=> Glycerone phosphate + D-Erythrose 4-phosphate (R01829, EC 4.1.2.13). Catalysed by fructose-bisphosphate aldolase, class II: TOL_3268.
(9) From the product of step 7: D-Erythrose 4-phosphate + D-Fructose 6-phosphate => Sedoheptulose 7-phosphate + D-Glyceraldehyde 3-phosphate. Sedoheptulose 7-phosphate + D-Glyceraldehyde 3-phosphate <=> D-Erythrose 4-phosphate + D-Fructose 6-phosphate (R08575, EC 2.2.1.2). Catalysed by transaldolase: TOL_1805.
(10) From the product of step 8: Sedoheptulose 1,7-bisphosphate => Sedoheptulose 7-phosphate. Reaction R01845. No gene is listed for this step.
(11) Sedoheptulose 7-phosphate + D-Glyceraldehyde 3-phosphate <=> D-Ribose 5-phosphate + D-Xylulose 5-phosphate (R01641, EC 2.2.1.1). Catalysed by transketolase: TOL_3161.
(12) D-Ribose 5-phosphate <=> D-Ribulose 5-phosphate (R01056, EC 5.3.1.6). Catalysed by ribose 5-phosphate isomerase A: TOL_3557.
(13) From the product of step 11: D-Xylulose 5-phosphate => D-Ribulose 5-phosphate. D-Ribulose 5-phosphate <=> D-Xylulose 5-phosphate (R01529, EC 5.1.3.1). Catalysed by ribulose-phosphate 3-epimerase: TOL_2698.
(14) D-Ribulose 5-phosphate => D-Ribulose 1,5-bisphosphate. Reaction R01523. No gene is listed for this step.

C4-dicarboxylic acid cycle, phosphoenolpyruvate carboxykinase type (module M00170, partly present):
(1) Phosphoenolpyruvate => Oxaloacetate. Orthophosphate + Oxaloacetate <=> H2O + Phosphoenolpyruvate + CO2 (R00345, EC 4.1.1.31). Catalysed by phosphoenolpyruvate carboxylase: TOL_0931.
(2) Oxaloacetate <=> L-Aspartate. Reaction R00355. No gene is listed for this step.
(3) L-Aspartate <=> Oxaloacetate. Reaction R00355. No gene is listed for this step.
(4) Oxaloacetate => Phosphoenolpyruvate. ATP + Oxaloacetate <=> ADP + Phosphoenolpyruvate + CO2 (R00341, EC 4.1.1.49). Catalysed by phosphoenolpyruvate carboxykinase (ATP): TOL_3635.

Further reactions:
(S)-Malate <=> Pyruvate + CO2. (S)-Malate + NADP+ <=> Pyruvate + CO2 + NADPH + H+ (R00216, EC 1.1.1.40). Catalysed by malate dehydrogenase (oxaloacetate-decarboxylating)(NADP+): TOL_3623.
